Pathway: Endocytosis - Enhydra lutris kenyoni (northern sea otter)
KEGG pathway elk04144
Organism: Enhydra lutris kenyoni (northern sea otter) (Eukaryotes > Animals > Mammals > Carnivora)
Projected from a reference pathway through KEGG orthologs, so not all of it need apply to this organism.
Class: Cellular Processes > Transport and catabolism

Endocytosis is a mechanism for cells to remove ligands, nutrients, and plasma membrane (PM) proteins, and lipids from the cell surface, bringing them into the cell interior. Transmembrane proteins entering through clathrin-dependent endocytosis (CDE) have sequences in their cytoplasmic domains that bind to the APs (adaptor-related protein complexes) and enable their rapid removal from the PM. In addition to APs and clathrin, there are numerous accessory proteins including dynamin. Depending on the various proteins that enter the endosome membrane, these cargoes are sorted to distinct destinations. Some cargoes, such as nutrient receptors, are recycled back to the PM. Ubiquitylated membrane proteins, such as activated growth-factor receptors, are sorted into intraluminal vesicles and eventually end up in the lysosome lumen via multivesicular endosomes (MVEs). There are distinct mechanisms of clathrin-independent endocytosis (CIE) depending upon the cargo and the cell type.

[Interactions and regulation (reference wiring, genes placed by orthology)]
* 111146071 [TGFBR1]/111158999 [TGFBR2] phosphorylates SMAD2/SMAD3.
* The complex of 111150333 [SH3KBP1] + 111152657 [SH3GL] group (111152657 [SH3GL], 111156622 [SH3GL], 111161675 [SH3GL], 111143328 [SH3GLB1], 111145788 [SH3GLB2]) + 111153838 [CBL]/111149136 [CBLB]/111160796 [CBLC] binds 111157042 [EGFR] group (111157042 [EGFR], 111148924 [PDGFRA], 111144712 [FGFR2], 111145037 [FGFR2], 111149137 [FGFR3], 111140867 [FGFR4], 111152643 [IGF1R]).
* The complex of 111139248 [EPN]/111139608 [EPN]/111151745 [EPN] + 111142796 [EPS15]/111143782 [EPS15] binds 111157042 [EGFR] group.
* The complex of 111145614 [CLTA] group (111145614 [CLTA], 111140858 [CLTB], 111142671 [CLTC], 111151260 [CLTC]) + AP2A2 group (AP2A2, AP2A1, AP2B1, AP2M1, AP2S1) binds 111160656 [EHD2].
* NEDD4 group (NEDD4, NEDD4L, 111153838 [CBL], 111149136 [CBLB], 111160796 [CBLC], 111142120 [MDM2], 111150027 [TRAF6], 111160168 [RNF41], 111141415 [ITCH], 111145504 [SMURF], 111158164 [SMURF], 111146529 [WWP1]) ubiquitinates 111157042 [EGFR] group.
* The complex of 111154798 [LDLRAP1] + DAB2 binds 111162438 [LDLR].
* The complex of GRK7 group (GRK7, GRK2, GRK3, 111147107 [GRK1_7], 111140814 [GRK4_5_6], 111144787 [GRK4_5_6], 111148957 [GRK4_5_6]) + 111159444 [ARRB]/111161165 [ARRB] phosphorylates 111143981 [CCR5] group (111143981 [CCR5], 111144916 [CXCR1], 111145052 [CXCR2], 111145588 [CXCR4]).
* 111144026 [RHOA] binds 111158621 [IL2RA]/111157559 [IL2RB]/111161041 [IL2RG].
* 111141563 [SRC] phosphorylates 111151954 [CAV1]/111151976 [CAV2]/111144224 [CAV3].
* 111154114 [EHD3] binds 111144109 [RBSN].
* 111144109 [RBSN] binds 111160515 [RAB4A] and 111149437 [EHD1].
* 111160515 [RAB4A] binds 111145359 [RUFY1_2]/111158861 [RUFY1_2].
* 111149437 [EHD1] binds 111144519 [RAB11FIP1_2_5]/111144919 [RAB11FIP1_2_5]/111148060 [RAB11FIP1_2_5].
* 111144519 [RAB11FIP1_2_5]/111144919 [RAB11FIP1_2_5]/111148060 [RAB11FIP1_2_5] binds 111148385 [RAB11A] group (111148385 [RAB11A], 111153216 [RAB11A], 111159970 [RAB11A], 111161848 [RAB11B]).
* 111162002 [VPS45] binds 111144109 [RBSN].
* 111145856 [CHMP5] binds 111152778 [VPS4]/111154260 [VPS4].
* 111152778 [VPS4]/111154260 [VPS4] binds 111147602 [VTA1].
* 111156777 [CHMP7] binds 111140661 [CHMP4A_B]/111141848 [CHMP4A_B]/111156838 [CHMP4C].
* 111140661 [CHMP4A_B]/111141848 [CHMP4A_B]/111156838 [CHMP4C] binds PDCD6IP.
* 111142443 [CHMP1]/111152949 [CHMP1] binds the complex of 111152778 [VPS4]/111154260 [VPS4] + 111147602 [VTA1] and 111139852 [CHMP2A]/111139872 [CHMP2A]/111148914 [CHMP2B].
* 111160349 [HGS] binds 111144809 [STAM]/111155550 [STAM].
* 111144032 [FAM125]/111146261 [FAM125] binds PDCD6IP.

[Genes]
* 111138991: EH domain-containing protein 4 [K12477]
* 111139248: epsin [K12471]
* ARF1 (111139405): ADP-ribosylation factor 1 [K07937]
* 111139608: epsin [K12471]
* 111139664: LOW QUALITY PROTEIN: H-2 class I histocompatibility antigen, Q8 alpha chain-like [K06751]
* IQSEC2 (111139804): IQ motif and SEC7 domain-containing protein [K12495]
* 111139852: charged multivesicular body protein 2a [K12191]
* 111139872: charged multivesicular body protein 2a [K12191]
* ARF6 (111140129): ADP-ribosylation factor 6 [K07941]
* 111140316: GTPase HRas isoform X1 [K02833]
* 111140378: heat shock 70 kDa protein 1 [K03283]
* 111140661: charged multivesicular body protein 4a [K12194]
* 111140814: G protein-coupled receptor kinase 6 isoform X1 [K08291; EC 2.7.11.16]
* 111140858: clathrin light chain B [K04645]
* 111140867: fibroblast growth factor receptor 4 isoform X1 [K05095; EC 2.7.10.1]
* DAB2 (111141114): disabled homolog 2 [K12475]
* 111141154: PH and SEC7 domain-containing protein [K12494]
* ARFGEF2 (111141359): brefeldin A-inhibited guanine nucleotide-exchange protein [K18442]
* 111141383: ras-related protein Rab-22A [K07891]
* 111141415: E3 ubiquitin-protein ligase Itchy homolog isoform X1 [K05632; EC 2.3.2.26]
* 111141563: proto-oncogene tyrosine-protein kinase Src [K05704; EC 2.7.10.2]
* 111141570: sorting nexin-5/6/32 [K17920]
* 111141641: partitioning defective 6 homolog beta [K06093]
* ARFGAP1 (111141680): ADP-ribosylation factor GTPase-activating protein 1 [K12492]
* 111141848: charged multivesicular body protein 4b [K12194]
* 111142050: kinesin heavy chain [K10396; EC 5.6.1.3]
* 111142120: E3 ubiquitin-protein ligase Mdm2 isoform X1 [K06643; EC 2.3.2.27]
* 111142136: WASH complex subunit 4 [K18465]
* 111142189: WASH complex subunit 3 [K18463]
* CAPZA3 (111142198): F-actin-capping protein subunit alpha-3 [K10364]
* 111142206: early endosome antigen 1 [K12478]
* SMAD2 (111142395): mothers against decapentaplegic homolog 2 [K04500]
* 111142443: charged multivesicular body protein 1b [K12197]
* 111142468: ras-related protein Rab-31 [K07891]
* 111142671: clathrin heavy chain 2 [K04646]
* ACTR3 (111142734): actin-related protein 3 [K18584]
* 111142796: epidermal growth factor receptor substrate 15 [K12472]
* CAPZA1 (111142852): F-actin-capping protein subunit alpha-1 isoform X1 [K10364]
* 111143109: stromal membrane-associated protein [K12486]
* 111143270: putative tyrosine-protein phosphatase auxilin isoform X1 [K09526]
* 111143328: endophilin-B1 [K11248]
* 111143384: MAD, mothers against decapentaplegic interacting protein [K04679]
* 111143471: ras-related protein Rab-5B-like isoform X1 [K07888]
* 111143772: actin related protein 2/3 complex, subunit 4 [K05755]
* 111143782: epidermal growth factor receptor substrate 15 [K12472]
* 111143981: C-C chemokine receptor type 5 [K04180]
* 111144026: transforming protein RhoA isoform X1 [K04513]
* 111144032: ESCRT-I complex subunit MVB12 [K12186]
* 111144070: actin related protein 2/3 complex, subunit 2 [K05758]
* 111144096: ras-related protein Rab-8A [K07901]
* 111144109: rabenosyn-5 [K12481]
* 111144224: caveolin 3 [K12959]
* ARF4 (111144297): ADP-ribosylation factor 4 [K07939]
* VPS37A (111144446): vacuolar protein sorting-associated protein 37A [K12185]
* 111144504: PH and SEC7 domain-containing protein [K12494]
* 111144519: Rab11 family-interacting protein 1/2/5 [K12484]
* 111144712: fibroblast growth factor receptor 2 isoform X1 [K05093; EC 2.7.10.1]
* 111144737: PH and SEC7 domain-containing protein [K12494]
* 111144757: WASH complex subunit 2 [K18462]
* 111144787: G protein-coupled receptor kinase 5 [K08291; EC 2.7.11.16]
* 111144794: Golgi-specific brefeldin A-resistance guanine nucleotide exchange factor 1 [K18443]
* 111144809: signal transducing adaptor molecule [K04705]
* 111144816: protrudin [K19368]
* 111144829: vacuolar protein sorting-associated protein 26A/B [K18466]
* 111144916: C-X-C chemokine receptor type 1 [K04175]
* 111144919: Rab11 family-interacting protein 1/2/5 [K12484]
* 111145037: fibroblast growth factor receptor 2-like [K05093; EC 2.7.10.1]
* 111145052: C-X-C chemokine receptor type 2 [K05050]
* 111145359: RUN and FYVE domain-containing protein 1/2 [K12482]
* 111145504: E3 ubiquitin-protein ligase SMURF1 [K04678; EC 2.3.2.26]
* 111145545: actin related protein 2/3 complex, subunit 1A/1B [K05757]
* 111145579: WAS/WASL-interacting protein [K19475]
* 111145588: C-X-C chemokine receptor type 4 [K04189]
* 111145614: clathrin light chain A isoform X1 [K04644]
* 111145659: actin related protein 2/3 complex, subunit 1A/1B [K05757]
* 111145697: dynamin-1 isoform X1 [K01528; EC 3.6.5.5]
* 111145788: endophilin-B2 [K21269]
* 111145790: cytohesin [K18441]
* 111145856: charged multivesicular body protein 5 [K12198]
* 111146006: actin related protein 2/3 complex, subunit 5 [K05754]
* 111146071: TGF-beta receptor type-1 isoform X1 [K04674; EC 2.7.11.30]
* VPS37D (111146073): vacuolar protein sorting-associated protein 37D [K12185]
* 111146261: ESCRT-I complex subunit MVB12 [K12186]
* 111146402: phosphatidylinositol 4-phosphate 5-kinase-like protein 1 [K13712; EC 2.7.1.68]
* 111146517: WASH complex subunit 5 [K18464]
* 111146529: NEDD4-like E3 ubiquitin-protein ligase WWP1 isoform X1 [K05633; EC 2.3.2.26]
* VPS28 (111146800): vacuolar protein sorting-associated protein 28 homolog isoform X1 [K12184]
* 111146849: Arf-GAP with SH3 domain, ANK repeat and PH domain-containing protein [K12488]
* 111147061: vacuolar protein-sorting-associated protein 36 isoform X1 [K12190]
* 111147107: rhodopsin kinase [K00909; EC 2.7.11.14]
* 111147292: WAS/WASL-interacting protein [K19475]
* 111147602: vacuolar protein sorting-associated protein VTA1 [K12199]
* ACTR2 (111147990): actin-related protein 2 isoform X1 [K17260]
* 111148060: Rab11 family-interacting protein 1/2/5 [K12484]
* 111148089: protein kinase C iota type [K06069; EC 2.7.11.13]
* 111148092: charged multivesicular body protein 3 [K12193]
* STAMBP (111148111): STAM-binding protein isoform X1 [K11866; EC 3.4.19.12]
* 111148224: sorting nexin-1/2 [K17917]
* 111148275: MAD, mothers against decapentaplegic interacting protein [K04679]
* 111148385: ras-related protein Rab-11A-like isoform X1 [K07904]
* AP2M1 (111148498): AP-2 complex subunit mu-1 [K11826]
* 111148914: charged multivesicular body protein 2b [K12192]
* 111148924: platelet-derived growth factor receptor alpha isoform X1 [K04363; EC 2.7.10.1]
* 111148957: G protein-coupled receptor kinase 4 isoform X1 [K08291; EC 2.7.11.16]
* 111149134: Arf-GAP with Rho-GAP domain, ANK repeat and PH domain-containing protein 2 [K18440]
* 111149136: E3 ubiquitin-protein ligase CBL-B isoform X1 [K22517; EC 2.3.2.27]
* 111149137: fibroblast growth factor receptor 3 isoform X1 [K05094; EC 2.7.10.1]
* 111149437: EH domain-containing protein 1 isoform X1 [K12483]
* GRK2 (111149447): beta-adrenergic receptor kinase 1 [K00910; EC 2.7.11.15]
* ARFGAP2 (111149448): ADP-ribosylation factor GTPase-activating protein 2/3 [K12493]
* 111149454: sorting nexin-5/6/32 [K17920]
* AP2A2 (111149627): AP-2 complex subunit alpha-2 isoform X1 [K11824]
* 111149821: tumor susceptibility gene 101 protein isoform X1 [K12183]
* VPS37C (111149860): vacuolar protein sorting-associated protein 37C [K12185]
* 111150027: TNF receptor-associated factor 6 [K03175; EC 2.3.2.27]
* 111150121: phospholipase D1 isoform X1 [K01115; EC 3.1.4.4]
* 111150333: SH3 domain-containing kinase-binding protein 1 [K12470]
* 111150646: dynamin-3 isoform X1 [K01528; EC 3.6.5.5]
* 111150684: heat shock cognate 71 kDa protein-like isoform X1 [K03283]
* 111150789: actin related protein 2/3 complex, subunit 5 [K05754]
* GRK7 (111151154): rhodopsin kinase [K00909; EC 2.7.11.14]
* 111151260: clathrin heavy chain 1 isoform X1 [K04646]
* SNF8 (111151343): vacuolar-sorting protein SNF8 isoform X1 [K12188]
* AP2B1 (111151383): AP-2 complex subunit beta-1 [K11825]
* 111151534: Rab11 family-interacting protein 3/4 [K12485]
* 111151582: WAS/WASL-interacting protein [K19475]
* 111151638: G protein-coupled receptor kinase interactor 1 [K05737]
* 111151692: ras-related protein Rab-5C [K07889]
* 111151745: epsin [K12471]
* 111151753: vacuolar protein-sorting-associated protein 25 [K12189]
* WASL (111151935): neural Wiskott-Aldrich syndrome protein [K23612]
* 111151954: caveolin 1 [K06278]
* ARF5 (111151972): ADP-ribosylation factor 5 [K07940]
* 111151976: caveolin 2 [K12958]
* CAPZA2 (111151999): F-actin-capping protein subunit alpha-2 [K10364]
* 111152136: stromal membrane-associated protein [K12486]
* 111152201: LOW QUALITY PROTEIN: DLA class I histocompatibility antigen, A9/A9 alpha chain-like [K06751]
* 111152203: DLA class I histocompatibility antigen, A9/A9 alpha chain-like [K06751]
* 111152204: DLA class I histocompatibility antigen, A9/A9 alpha chain-like isoform X1 [K06751]
* 111152250: heat shock 70 kDa protein 1-like [K03283]
* 111152323: heat shock 70 kDa protein 1 [K03283]
* 111152405: LOW QUALITY PROTEIN: HLA class I histocompatibility antigen, A-36 alpha chain [K06751]
* 111152501: HLA class I histocompatibility antigen, alpha chain G-like isoform X1 [K06751]
* 111152643: insulin-like growth factor 1 receptor [K05087; EC 2.7.10.1]
* 111152657: endophilin-A [K11247]
* 111152778: vacuolar protein sorting-associated protein 4A isoform X1 [K12196]
* 111152949: charged multivesicular body protein 1a isoform X1 [K12197]
* 111152962: partitioning defective 6 homolog alpha [K06093]
* IST1 (111152987): vacuolar protein sorting-associated protein IST1 [K19476]
* 111153150: sorting nexin-1/2 [K17917]
* SMAD3 (111153179): mothers against decapentaplegic homolog 3 [K23605]
* 111153216: ras-related protein Rab-11A [K07904]
* NEDD4 (111153271): E3 ubiquitin-protein ligase NEDD4 isoform X1 [K10591; EC 2.3.2.26]
* PML (111153323): E3 SUMO-protein ligase PML [K10054; EC 2.3.2.-]
* SPG21 (111153364): maspardin [K19367]
* 111153502: phosphatidylinositol 4-phosphate 5-kinase type-1 beta [K00889; EC 2.7.1.68]
* 111153698: heat shock cognate 71 kDa protein [K03283]
* 111153727: vacuolar protein sorting-associated protein 26A/B [K18466]
* 111153838: E3 ubiquitin-protein ligase CBL [K04707; EC 2.3.2.27]
* 111154085: Arf-GAP with SH3 domain, ANK repeat and PH domain-containing protein [K12488]
* 111154114: EH domain-containing protein 3 [K12476]
* 111154141: ras-related protein Rab-10 [K07903]
* 111154260: vacuolar protein sorting-associated protein 4B [K12196]
* NEDD4L (111154313): E3 ubiquitin-protein ligase NEDD4-like isoform X1 [K13305; EC 2.3.2.26]
* 111154316: partitioning defective 6 homolog gamma [K06093]
* 111154323: Arf-GAP with GTPase, ANK repeat and PH domain-containing protein 1/3/4/5/6/9/11 [K12491]
* ACTR3B (111154416): actin-related protein 3B isoform X1 [K18584]
* 111154565: protein kinase C zeta type isoform X1 [K18952; EC 2.7.11.13]
* CAPZB (111154622): F-actin-capping protein subunit beta isoform X1 [K10365]
* 111154787: Arf-GAP with SH3 domain, ANK repeat and PH domain-containing protein [K12488]
* 111154791: arf-GAP with coiled-coil, ANK repeat and PH domain-containing protein 3 [K12489]
* 111154798: low density lipoprotein receptor adapter protein 1 [K12474]
* 111154823: cell division control protein 42 homolog isoform X1 [K04393]
* 111154946: transferrin receptor protein 1 isoform X1 [K06503]
* 111154979: arf-GAP with coiled-coil, ANK repeat and PH domain-containing protein 2 isoform X1 [K12489]
* 111155026: sorting nexin-4 [K17919]
* 111155079: ras-related protein Rab-5A [K07887]
* ARFGEF1 (111155372): brefeldin A-inhibited guanine nucleotide-exchange protein [K18442]
* 111155550: signal transducing adaptor molecule [K04705]
* 111155551: kinesin-1 heavy chain [K10396; EC 5.6.1.3]
* 111155563: partitioning defective protein 3 [K04237]
* 111156292: Rab11 family-interacting protein 3/4 [K12485]
* 111156367: G protein-coupled receptor kinase interactor 2 [K12487]
* VPS29 (111156452): vacuolar protein sorting-associated protein 29 [K18467]
* 111156468: ras-related protein Rab-35 isoform X1 [K07876]
* 111156515: actin related protein 2/3 complex, subunit 3 [K05756]
* VPS37B (111156552): vacuolar protein sorting-associated protein 37B [K12185]
* 111156622: endophilin-A [K11247]
* 111156739: heat shock cognate 71 kDa protein-like isoform X1 [K03283]
* 111156777: charged multivesicular body protein 7 [K15053]
* 111156780: actin related protein 2/3 complex, subunit 3 [K05756]
* 111156838: charged multivesicular body protein 4c [K24782]
* 111156922: Arf-GAP with Rho-GAP domain, ANK repeat and PH domain-containing protein 3 [K12490]
* 111157042: epidermal growth factor receptor isoform X1 [K04361; EC 2.7.10.1]
* 111157046: amphiphysin [K12562]
* VPS35 (111157368): vacuolar protein sorting-associated protein 35 [K18468]
* 111157513: Arf-GAP with GTPase, ANK repeat and PH domain-containing protein 1/3/4/5/6/9/11 [K12491]
* 111157517: cytohesin [K18441]
* 111157559: interleukin 2 receptor beta [K05069]
* ARFGAP3 (111157608): ADP-ribosylation factor GTPase-activating protein 2/3 [K12493]
* ARF3 (111157808): ADP-ribosylation factor 3 [K07938]
* 111158094: ADP-ribosylation factor 2 [K07937]
* 111158164: E3 ubiquitin-protein ligase SMURF2 [K04678; EC 2.3.2.26]
* 111158258: sorting nexin-3/12 [K17918]
* 111158393: PH and SEC7 domain-containing protein [K12494]
* 111158546: spartin [K19366]
* 111158621: interleukin 2 receptor alpha [K05068]
* 111158747: cation-independent mannose-6-phosphate receptor [K06564]
* 111158861: RUN and FYVE domain-containing protein 1/2 [K12482]
* 111158993: ras-related protein Rab-7a isoform X1 [K07897; EC 3.6.5.2]
* 111158999: TGF-beta receptor type-2 [K04388; EC 2.7.11.30]
* PDCD6IP (111159033): programmed cell death 6-interacting protein isoform X1 [K12200]
* IQSEC1 (111159140): IQ motif and SEC7 domain-containing protein [K12495]
* 111159369: Arf-GAP with Rho-GAP domain, ANK repeat and PH domain-containing protein 1 [K18439]
* 111159442: LOW QUALITY PROTEIN: folate receptor gamma-like [K13649]
* FOLR1 (111159443): folate receptor alpha [K13649]
* 111159444: beta-arrestin [K04439]
* 111159447: folate receptor beta-like isoform X1 [K13649]
* 111159682: heat shock cognate 71 kDa protein-like isoform X1 [K03283]
* IQSEC3 (111159829): IQ motif and SEC7 domain-containing protein [K12495]
* 111159836: WASH complex subunit 1 [K18461]
* 111159970: ras-related protein Rab-11A isoform X1 [K07904]
* GRK3 (111160050): beta-adrenergic receptor kinase 2 isoform X1 [K00910; EC 2.7.11.15]
* 111160136: ras-related protein Rab-5B isoform X1 [K07888]
* 111160138: kinesin heavy chain isoform X1 [K10396; EC 5.6.1.3]
* 111160164: Arf-GAP with GTPase, ANK repeat and PH domain-containing protein 2 [K17848]
* 111160168: E3 ubiquitin-protein ligase NRDP1 [K11981; EC 2.3.2.27]
* 111160349: hepatocyte growth factor-regulated tyrosine kinase substrate [K12182]
* 111160447: charged multivesicular body protein 6 isoform X1 [K12195]
* 111160467: cytohesin [K18441]
* 111160514: ubiquitin carboxyl-terminal hydrolase 8 [K11839; EC 3.4.19.12]
* 111160515: ras-related protein Rab-4A [K07879]
* AP2A1 (111160560): AP-2 complex subunit alpha-1 isoform X1 [K11824]
* 111160656: EH domain-containing protein 2 [K12469]
* 111160756: cytohesin [K18441]
* 111160796: E3 ubiquitin-protein ligase CBL-C [K22518; EC 2.3.2.27]
* AP2S1 (111160803): AP-2 complex subunit sigma-1 [K11827]
* 111160844: amphiphysin [K12562]
* 111160991: sorting nexin-3/12 [K17918]
* 111161041: interleukin 2 receptor gamma [K05070]
* 111161060: arf-GAP with coiled-coil, ANK repeat and PH domain-containing protein 1 isoform X1 [K12489]
* 111161108: Rab GTPase-binding effector protein 1 [K12480]
* 111161165: beta-arrestin [K04439]
* 111161193: phospholipase D2 [K01115; EC 3.1.4.4]
* 111161352: sorting nexin-5/6/32 [K17920]
* 111161499: charged multivesicular body protein 3 isoform X1 [K12193]
* 111161675: endophilin-A [K11247]
* 111161679: phosphatidylinositol 4-phosphate 5-kinase type-1 gamma isoform X1 [K00889; EC 2.7.1.68]
* 111161848: ras-related protein Rab-11B [K07905]
* 111161951: phosphatidylinositol 4-phosphate 5-kinase type-1 alpha isoform X1 [K00889; EC 2.7.1.68]
* 111162002: vacuolar protein sorting-associated protein 45 [K12479]
* 111162433: dynamin-2 isoform X1 [K23484; EC 3.6.5.5]
* 111162438: low-density lipoprotein receptor [K12473]

[Compounds on the reference map, across all species]
GDP; GTP; 1-Phosphatidyl-1D-myo-inositol 3-phosphate; 1-Phosphatidyl-D-myo-inositol 4,5-bisphosphate; Phosphatidylinositol-3,4,5-trisphosphate; 1-Phosphatidyl-1D-myo-inositol 3,5-bisphosphate

[Related pathways]
* Cytokine-cytokine receptor interaction; Phosphatidylinositol signaling system; SNARE interactions in vesicular transport; Lysosome; TGF-beta signaling pathway
